# Nucleotide metabolism > purines > ribonucleotide (RN) anabolism > bifunctional aminoimidazole-carboximide RN transformylase and IMP cyclohydrolase (PUR9/10)

Organism: Chenopodium quinoa
Source: MapMan bin assignment (MapMan store resource 546)

Genes assigned to this bin (3):
- aur62022320-ra
- aur62034379-ra
- aur62015011-ra

Identifier: 6.1.1.9
Parent bin: Nucleotide metabolism > purines > ribonucleotide (RN) anabolism
